Protein lipoylation via exogenous pathway in Torulaspora delbrueckii

Class: Protein modification. Proteins placed by automatic annotation (unreviewed entries).

Other members. Genes: TDEL0D02150 (TDEL_0D02150, G8ZT55)
